tRNA methylation (yeast) in Undaria pinnatifida
Subsystem of phaeogem Undaria pinnatifida, a genome-scale metabolic model of Undaria pinnatifida. It holds 14 reactions and 29 genes.

reaction | equation | compartment | EC | gene rule | PMID
S-adenosyl-L-methionine:tRNA (cytosine34-C5)-methyltransferase | S-adenosyl-L-methionine + a cytosine34 in tRNA precursor => S-adenosyl-L-homocysteine + a 5 methylcytosine34 in tRNA precursor + H+ | cytosol | - | (UNPIN0974CG0050) or (UNPIN0261CG0030) or (UNPIN0018CG0180) or (UNPIN0379CG0080) or (UNPIN0261CG0020) or (UNPIN0261CG0030 and UNPIN0261CG0020) | -
S-adenosyl-L-methionine:tRNA (cytosine-C5)-methyltransferase | S-adenosyl-L-methionine + a cytosine40 in tRNA precursor => S-adenosyl-L-homocysteine + a 5 methylcytosine40 in tRNA precursor + H+ | cytosol | - | (UNPIN0261CG0030) or (UNPIN0974CG0050) or (UNPIN0379CG0080) or (UNPIN0261CG0020) or (UNPIN0261CG0030 and UNPIN0261CG0020) | -
S-adenosyl-L-methionine:tRNA (cytosine-C5)-methyltransferase | S-adenosyl-L-methionine + a cytosine48 in tRNA => S-adenosyl-L-homocysteine + a 5-methylcytosine48 in tRNA + H+ | cytosol | - | (UNPIN0261CG0030) or (UNPIN0974CG0050) or (UNPIN0379CG0080) or (UNPIN0261CG0020) or (UNPIN0261CG0030 and UNPIN0261CG0020) | -
S-adenosyl-L-methionine:tRNA (cytosine-C5)-methyltransferase | S-adenosyl-L-methionine + a cytosine49 in tRNA => S-adenosyl-L-homocysteine + a 5-methylcytosine49 in tRNA + H+ | cytosol | - | (UNPIN0261CG0030) or (UNPIN0974CG0050) or (UNPIN0379CG0080) or (UNPIN0261CG0020) or (UNPIN0261CG0030 and UNPIN0261CG0020) | -
S-adenosyl-L-methionine:tRNA (cytidine32/guanosine34-2'-O)-methyltransferase | S-adenosyl-L-methionine + a guanosine34 in tRNA => a 2'-O-methylguanosine34 in tRNA + S-adenosyl-L-homocysteine + H+ | cytosol | - | (predicted_H_paniculata_contig6370_14170_1_vs_LG16) or (predicted_S_latissima_F_contig16_4097_1_vs_LG16) or (predicted_SJ01024_vs_LG16) or (predicted_H_elongata_contig58578_13346_1_vs_LG16) | -
N(2),N(2)-dimethylguanosine tRNA methyltransferase | S-adenosyl-L-methionine + a guanine10 in tRNA => an N2-methylguanine10 in tRNA + S-adenosyl-L-homocysteine + H+ | cytosol | - | (UNPIN0959CG0040) or (UNPIN0959CG0050) or (UNPIN1493CG0020) or (UNPIN0026CG0120) or (UNPIN0959CG0050 and UNPIN0959CG0040) | -
S-adenosyl-L-methionine:tRNA (guanine26-N2)-dimethyltransferase | S-adenosyl-L-methionine + a guanine26 in tRNA => an N2-methylguanine26 in tRNA + S-adenosyl-L-homocysteine + H+ | cytosol | - | (UNPIN0113CG0160) or (UNPIN0612CG0060) or (UNPIN0431CG0070) or (UNPIN0612CG0060 and UNPIN0113CG0160) | -
S-adenosyl-L-methionine:tRNA (guanine26-N2)-dimethyltransferase | S-adenosyl-L-methionine + an N2-methylguanine26 in tRNA => an N2dimethylguanine26 in tRNA + H+ + S-adenosyl-L-homocysteine | cytosol | - | (UNPIN0113CG0160) or (UNPIN0612CG0060) or (UNPIN0431CG0070) or (UNPIN0612CG0060 and UNPIN0113CG0160) | -
ABH8 | S-adenosyl-L-methionine + a carboxymethyluridine34 in tRNA => a 5-(2-methoxy-2-oxoethyl)uridine34 in tRNA + S-adenosyl-L-homocysteine | cytosol | - | (UNPIN0756CG0050) or (UNPIN0032CG0020) or (UNPIN0030CG0010) or (UNPIN1669CG0010 and UNPIN0098CG0040) or (UNPIN0756CG0030) | -
Gcd10p-Gcd14p | S-adenosyl-L-methionine + an adenine58 in tRNA => S-adenosyl-L-homocysteine + an N1-methyladenine58 in tRNA + H+ | cytosol | - | (UNPIN0001CG1230) or (UNPIN0437CG0030) or (UNPIN0109CG0320) | -
S-adenosyl-L-methionine:tRNAPro/His/Gly(GCC) (cytidine/adenosine4-2'-O)-methyltransferase | S-adenosyl-L-methionine + a cytidine4 in tRNAPro => S-adenosyl-L-homocysteine + a 2'-O-methylcytidine4 in tRNAPro + H+ | cytosol | - | (UNPIN0281CG0020 and UNPIN0141CG0300) or (UNPIN1493CG0020) | -
S-adenosyl-L-methionine:tRNAPro/His/Gly(GCC) (cytidine/adenosine4-2'-O)-methyltransferase | S-adenosyl-L-methionine + a cytidine4 in tRNAGly => S-adenosyl-L-homocysteine + a 2'-O-methylcytidine4 in tRNAGly (GCC) + H+ | cytosol | - | (UNPIN0281CG0020 and UNPIN0141CG0300) or (UNPIN1493CG0020) | -
S-adenosyl-L-methionine:tRNAPro/His/Gly(GCC) (cytidine/adenosine4-2'-O)-methyltransferase | S-adenosyl-L-methionine + an adenosine4 in tRNAHis => H+ + S-adenosyl-L-homocysteine + a 2'-O-methyladenosine4 in tRNAHis | cytosol | - | (UNPIN0281CG0020 and UNPIN0141CG0300) or (UNPIN1493CG0020) | -
RXN-14517 | guanine37 in tRNAPhe + S-adenosyl-L-methionine => an N1-methylguanine37 in tRNAPhe + S-adenosyl-L-homocysteine + H+ | cytosol | - | (UNPIN3249CG0020 and UNPIN0211CG0080) or (UNPIN3249CG0020) or (UNPIN0211CG0080) | -

Genes: UNPIN0974CG0050, UNPIN0261CG0030, UNPIN0018CG0180, UNPIN0379CG0080, UNPIN0261CG0020, predicted_H_paniculata_contig6370_14170_1_vs_LG16, predicted_S_latissima_F_contig16_4097_1_vs_LG16, predicted_SJ01024_vs_LG16, predicted_H_elongata_contig58578_13346_1_vs_LG16, UNPIN0959CG0040, UNPIN0959CG0050, UNPIN1493CG0020, UNPIN0026CG0120, UNPIN0113CG0160, UNPIN0612CG0060, UNPIN0431CG0070, UNPIN0756CG0050, UNPIN0032CG0020, UNPIN0030CG0010, UNPIN1669CG0010, UNPIN0098CG0040, UNPIN0756CG0030, UNPIN0001CG1230, UNPIN0437CG0030, UNPIN0109CG0320, UNPIN0281CG0020, UNPIN0141CG0300, UNPIN3249CG0020, UNPIN0211CG0080